Organism: Moelleriella libera RCEF 2490. Proteins placed by automatic annotation (unreviewed entries).

Sub-pathway: L-glutamate from 2-oxoglutarate and L-glutamine (NAD(+) route)
Step 1 of 1: glutamate synthase (NADH) (EC 1.4.1.14). Genes: AAL_06712 (A0A167YKV3)
  2 L-glutamate + NAD(+) = L-glutamine + 2-oxoglutarate + NADH + H(+) [RHEA:13753]

Pathway: L-glutamate biosynthesis via GLT pathway (amino-acid biosynthesis) in Moelleriella libera RCEF 2490.
